Amino acid metabolism > biosynthesis > shikimate family > tryptophan > tryptophan synthase heterodimer > subunit beta
Digitaria exilis, MapMan bin assignment (PLAZA 5.0)

Identifier: 4.1.5.3.5.2
Parent bin: Amino acid metabolism > biosynthesis > shikimate family > tryptophan > tryptophan synthase heterodimer

Genes assigned to this bin (2):
- Dexi6B01G0002850
- Dexi6A01G0002930
